# C.cajan_41044 targets

Organism: Cajanus cajan
Source: PlantRegMap
Method: promoter scan with the factor's binding motif, no further support

Genes with the motif in their promoter (712):
C.cajan_23160, C.cajan_24022, C.cajan_35675, C.cajan_00400, C.cajan_45345, C.cajan_46409, C.cajan_10756, C.cajan_36734, C.cajan_00622, C.cajan_12885, C.cajan_32811, C.cajan_41631, C.cajan_12615, C.cajan_39353, C.cajan_24807, C.cajan_20441, C.cajan_31968, C.cajan_35599, C.cajan_13247, C.cajan_34718, C.cajan_20416, C.cajan_29581, C.cajan_32967, C.cajan_31973, C.cajan_07830,
C.cajan_34600, C.cajan_14536, C.cajan_47961, C.cajan_11264, C.cajan_20749, C.cajan_11106, C.cajan_45908, C.cajan_43840, C.cajan_10140, C.cajan_33060, C.cajan_16765, C.cajan_00338, C.cajan_30903, C.cajan_43859, C.cajan_07751, C.cajan_39999, C.cajan_16019, C.cajan_18948, C.cajan_10784, C.cajan_31466, C.cajan_25160, C.cajan_46278, C.cajan_13698, C.cajan_22067, C.cajan_10708,
C.cajan_24347, C.cajan_27304, C.cajan_17593, C.cajan_23165, C.cajan_43237, C.cajan_43905, C.cajan_22567, C.cajan_21343, C.cajan_00603, C.cajan_03170, C.cajan_33084, C.cajan_14833, C.cajan_24492, C.cajan_10587, C.cajan_40789, C.cajan_16002, C.cajan_30899, C.cajan_11664, C.cajan_47348, C.cajan_04162, C.cajan_12738, C.cajan_39366, C.cajan_14378, C.cajan_48279, C.cajan_23290,
C.cajan_17125, C.cajan_29906, C.cajan_14596, C.cajan_45054, C.cajan_31684, C.cajan_48395, C.cajan_48067, C.cajan_15635, C.cajan_15204, C.cajan_42293, C.cajan_22653, C.cajan_38510, C.cajan_10450, C.cajan_24991, C.cajan_30125, C.cajan_37795, C.cajan_42312, C.cajan_06381, C.cajan_20503, C.cajan_23518, C.cajan_14838, C.cajan_37587, C.cajan_05412, C.cajan_06583, C.cajan_43839,
C.cajan_05885, C.cajan_15920, C.cajan_12847, C.cajan_39473, C.cajan_27590, C.cajan_37355, C.cajan_30529, C.cajan_21321, C.cajan_21224, C.cajan_06781, C.cajan_02006, C.cajan_00359, C.cajan_11188, C.cajan_02990, C.cajan_24670, C.cajan_37683, C.cajan_46049, C.cajan_40793, C.cajan_42979, C.cajan_31419, C.cajan_24774, C.cajan_43070, C.cajan_10578, C.cajan_09169, C.cajan_04344,
C.cajan_05778, C.cajan_08875, C.cajan_13710, C.cajan_07110, C.cajan_06075, C.cajan_22137, C.cajan_06778, C.cajan_02012, C.cajan_28964, C.cajan_26940, C.cajan_08844, C.cajan_36320, C.cajan_29663, C.cajan_20962, C.cajan_34586, C.cajan_00984, C.cajan_40143, C.cajan_15908, C.cajan_37052, C.cajan_19727, C.cajan_07951, C.cajan_30248, C.cajan_42112, C.cajan_17227, C.cajan_05127,
C.cajan_05270, C.cajan_30397, C.cajan_43655, C.cajan_09342, C.cajan_31036, C.cajan_02268, C.cajan_32153, C.cajan_14853, C.cajan_07872, C.cajan_17687, C.cajan_03132, C.cajan_16448, C.cajan_22503, C.cajan_46646, C.cajan_35413, C.cajan_38549, C.cajan_21895, C.cajan_27555, C.cajan_47943, C.cajan_14285, C.cajan_33676, C.cajan_36823, C.cajan_25064, C.cajan_23131, C.cajan_36601,
C.cajan_06528, C.cajan_26324, C.cajan_19036, C.cajan_17267, C.cajan_40185, C.cajan_19015, C.cajan_03828, C.cajan_25020, C.cajan_20699, C.cajan_26499, C.cajan_44580, C.cajan_31455, C.cajan_24978, C.cajan_38148, C.cajan_39224, C.cajan_44333, C.cajan_31246, C.cajan_44154, C.cajan_16514, C.cajan_29147, C.cajan_05873, C.cajan_18677, C.cajan_42612, C.cajan_12997, C.cajan_22138,
C.cajan_41600, C.cajan_30891, C.cajan_16508, C.cajan_04241, C.cajan_30042, C.cajan_27221, C.cajan_28227, C.cajan_24883, C.cajan_37674, C.cajan_37868, C.cajan_09542, C.cajan_30804, C.cajan_32266, C.cajan_23382, C.cajan_45610, C.cajan_47554, C.cajan_06914, C.cajan_21708, C.cajan_20836, C.cajan_42834, C.cajan_22314, C.cajan_41323, C.cajan_00887, C.cajan_13779, C.cajan_13777,
C.cajan_37681, C.cajan_38686, C.cajan_07222, C.cajan_48245, C.cajan_35424, C.cajan_46222, C.cajan_23719, C.cajan_28502, C.cajan_45769, C.cajan_38451, C.cajan_47592, C.cajan_19227, C.cajan_18770, C.cajan_43660, C.cajan_29629, C.cajan_01663, C.cajan_19595, C.cajan_39784, C.cajan_48179, C.cajan_28481, C.cajan_16641, C.cajan_17759, C.cajan_22540, C.cajan_32242, C.cajan_45319,
C.cajan_40877, C.cajan_30835, C.cajan_28755, C.cajan_36935, C.cajan_08614, C.cajan_00628, C.cajan_07405, C.cajan_28410, C.cajan_21655, C.cajan_47453, C.cajan_34778, C.cajan_28627, C.cajan_37227, C.cajan_00113, C.cajan_35415, C.cajan_36757, C.cajan_42009, C.cajan_10556, C.cajan_42110, C.cajan_20440, C.cajan_29452, C.cajan_32991, C.cajan_26085, C.cajan_28343, C.cajan_20257,
C.cajan_03088, C.cajan_22405, C.cajan_30373, C.cajan_03043, C.cajan_15539, C.cajan_47516, C.cajan_19153, C.cajan_04534, C.cajan_28261, C.cajan_43989, C.cajan_30654, C.cajan_13597, C.cajan_36321, C.cajan_23036, C.cajan_24812, C.cajan_13572, C.cajan_30655, C.cajan_23445, C.cajan_16681, C.cajan_03467, C.cajan_38520, C.cajan_15351, C.cajan_00277, C.cajan_14203, C.cajan_33489,
C.cajan_00288, C.cajan_10476, C.cajan_16795, C.cajan_06927, C.cajan_38348, C.cajan_26912, C.cajan_18729, C.cajan_42151, C.cajan_38759, C.cajan_31796, C.cajan_48575, C.cajan_29832, C.cajan_27281, C.cajan_27268, C.cajan_28276, C.cajan_45320, C.cajan_18370, C.cajan_10241, C.cajan_00347, C.cajan_46988, C.cajan_38552, C.cajan_32671, C.cajan_41486, C.cajan_10313, C.cajan_48442,
C.cajan_00098, C.cajan_29435, C.cajan_03580, C.cajan_15223, C.cajan_38499, C.cajan_30276, C.cajan_16764, C.cajan_42114, C.cajan_48541, C.cajan_41073, C.cajan_17430, C.cajan_13908, C.cajan_37053, C.cajan_00007, C.cajan_45301, C.cajan_34117, C.cajan_34099, C.cajan_46991, C.cajan_13449, C.cajan_19398, C.cajan_45055, C.cajan_45666, C.cajan_20712, C.cajan_40192, C.cajan_42269,
C.cajan_19348, C.cajan_38134, C.cajan_05838, C.cajan_43982, C.cajan_31316, C.cajan_14543, C.cajan_10718, C.cajan_33909, C.cajan_00123, C.cajan_02272, C.cajan_17585, C.cajan_36660, C.cajan_12168, C.cajan_16692, C.cajan_21000, C.cajan_31791, C.cajan_14693, C.cajan_38191, C.cajan_37305, C.cajan_04456, C.cajan_43781, C.cajan_06222, C.cajan_40382, C.cajan_36710, C.cajan_24483,
C.cajan_48218, C.cajan_00414, C.cajan_40687, C.cajan_01769, C.cajan_25928, C.cajan_45935, C.cajan_39896, C.cajan_19372, C.cajan_20668, C.cajan_00963, C.cajan_47170, C.cajan_17401, C.cajan_39358, C.cajan_42684, C.cajan_29412, C.cajan_10620, C.cajan_41036, C.cajan_37102, C.cajan_06568, C.cajan_18416, C.cajan_48329, C.cajan_47523, C.cajan_35178, C.cajan_47146, C.cajan_47664,
C.cajan_12481, C.cajan_35206, C.cajan_16788, C.cajan_38195, C.cajan_21458, C.cajan_09286, C.cajan_18794, C.cajan_37785, C.cajan_33022, C.cajan_35183, C.cajan_28451, C.cajan_12531, C.cajan_45024, C.cajan_05285, C.cajan_31623, C.cajan_34765, C.cajan_11113, C.cajan_00577, C.cajan_13571, C.cajan_07566, C.cajan_43346, C.cajan_12815, C.cajan_29800, C.cajan_10378, C.cajan_27802,
C.cajan_29973, C.cajan_14871, C.cajan_33609, C.cajan_15369, C.cajan_06144, C.cajan_09406, C.cajan_35831, C.cajan_25892, C.cajan_29611, C.cajan_39112, C.cajan_31993, C.cajan_43156, C.cajan_17904, C.cajan_32631, C.cajan_45804, C.cajan_21308, C.cajan_43239, C.cajan_04941, C.cajan_30286, C.cajan_24173, C.cajan_41093, C.cajan_09555, C.cajan_38450, C.cajan_39083, C.cajan_21413,
C.cajan_21468, C.cajan_07567, C.cajan_37874, C.cajan_39429, C.cajan_48333, C.cajan_31679, C.cajan_38663, C.cajan_38426, C.cajan_25962, C.cajan_15330, C.cajan_13964, C.cajan_41534, C.cajan_16503, C.cajan_27059, C.cajan_04174, C.cajan_38441, C.cajan_38923, C.cajan_00188, C.cajan_37684, C.cajan_14345, C.cajan_10254, C.cajan_04930, C.cajan_26799, C.cajan_30462, C.cajan_10362,
C.cajan_10165, C.cajan_08449, C.cajan_10409, C.cajan_04577, C.cajan_46198, C.cajan_36681, C.cajan_01920, C.cajan_23571, C.cajan_05354, C.cajan_25080, C.cajan_21685, C.cajan_39052, C.cajan_10876, C.cajan_36931, C.cajan_33107, C.cajan_36991, C.cajan_25630, C.cajan_38435, C.cajan_38542, C.cajan_28717, C.cajan_16512, C.cajan_36841, C.cajan_29512, C.cajan_29617, C.cajan_48314,
C.cajan_26435, C.cajan_24438, C.cajan_06419, C.cajan_39256, C.cajan_35319, C.cajan_19303, C.cajan_15842, C.cajan_38873, C.cajan_30501, C.cajan_38279, C.cajan_04238, C.cajan_05782, C.cajan_15220, C.cajan_29401, C.cajan_44571, C.cajan_39018, C.cajan_34593, C.cajan_24691, C.cajan_02215, C.cajan_30954, C.cajan_21826, C.cajan_35723, C.cajan_37236, C.cajan_09277, C.cajan_20711,
C.cajan_47959, C.cajan_33941, C.cajan_46074, C.cajan_40427, C.cajan_22085, C.cajan_33792, C.cajan_22204, C.cajan_09385, C.cajan_15724, C.cajan_35777, C.cajan_25217, C.cajan_04942, C.cajan_32179, C.cajan_35836, C.cajan_24149, C.cajan_18106, C.cajan_05557, C.cajan_47225, C.cajan_39824, C.cajan_23400, C.cajan_25099, C.cajan_45463, C.cajan_28747, C.cajan_36337, C.cajan_40159,
C.cajan_30437, C.cajan_07725, C.cajan_18791, C.cajan_43956, C.cajan_09067, C.cajan_13658, C.cajan_43148, C.cajan_45145, C.cajan_37718, C.cajan_39787, C.cajan_11732, C.cajan_27890, C.cajan_09834, C.cajan_03034, C.cajan_39928, C.cajan_31335, C.cajan_39230, C.cajan_39952, C.cajan_44507, C.cajan_47121, C.cajan_35020, C.cajan_45343, C.cajan_27102, C.cajan_06688, C.cajan_43079,
C.cajan_41598, C.cajan_47193, C.cajan_04294, C.cajan_22965, C.cajan_45352, C.cajan_08013, C.cajan_14603, C.cajan_06938, C.cajan_29060, C.cajan_07053, C.cajan_10778, C.cajan_04652, C.cajan_34676, C.cajan_08186, C.cajan_01422, C.cajan_28925, C.cajan_05240, C.cajan_27111, C.cajan_23380, C.cajan_20747, C.cajan_29784, C.cajan_04827, C.cajan_15472, C.cajan_29438, C.cajan_14551,
C.cajan_13619, C.cajan_04025, C.cajan_01620, C.cajan_11104, C.cajan_28411, C.cajan_44722, C.cajan_04491, C.cajan_36602, C.cajan_28390, C.cajan_07244, C.cajan_11602, C.cajan_26385, C.cajan_16449, C.cajan_25691, C.cajan_17561, C.cajan_34626, C.cajan_22054, C.cajan_10562, C.cajan_35649, C.cajan_40414, C.cajan_05539, C.cajan_28336, C.cajan_28589, C.cajan_41667, C.cajan_29891,
C.cajan_34184, C.cajan_38545, C.cajan_33086, C.cajan_11023, C.cajan_17924, C.cajan_24973, C.cajan_26699, C.cajan_27383, C.cajan_39080, C.cajan_11120, C.cajan_44454, C.cajan_08601, C.cajan_11756, C.cajan_13084, C.cajan_37210, C.cajan_05800, C.cajan_22232, C.cajan_23833, C.cajan_25155, C.cajan_19838, C.cajan_22680, C.cajan_18862, C.cajan_17294, C.cajan_38567, C.cajan_12260,
C.cajan_36876, C.cajan_17157, C.cajan_47359, C.cajan_12695, C.cajan_03441, C.cajan_17484, C.cajan_29320, C.cajan_33507, C.cajan_37685, C.cajan_16710, C.cajan_17076, C.cajan_13766, C.cajan_41615, C.cajan_40184, C.cajan_42606, C.cajan_45353, C.cajan_32343, C.cajan_12742, C.cajan_42351, C.cajan_38197, C.cajan_33206, C.cajan_02989, C.cajan_25716, C.cajan_03103, C.cajan_29388,
C.cajan_36500, C.cajan_45830, C.cajan_34378, C.cajan_10999, C.cajan_39374, C.cajan_28580, C.cajan_47164, C.cajan_40492, C.cajan_34289, C.cajan_22321, C.cajan_19438, C.cajan_38605, C.cajan_06038, C.cajan_15016, C.cajan_45308, C.cajan_18754, C.cajan_28138, C.cajan_30540, C.cajan_22663, C.cajan_39361, C.cajan_42700, C.cajan_32342, C.cajan_15471, C.cajan_36949, C.cajan_39486,
C.cajan_36517, C.cajan_18436, C.cajan_35167, C.cajan_36054, C.cajan_46693, C.cajan_17701, C.cajan_18383, C.cajan_40233, C.cajan_07416, C.cajan_27345, C.cajan_04273, C.cajan_30412
